Protoporphyrin-IX biosynthesis in Siphonobacter curvatus

Class: Porphyrin-containing compound metabolism. Proteins placed by automatic annotation (unreviewed entries).

Sub-pathway: 5-aminolevulinate from L-glutamyl-tRNA(Glu)
Step 1 of 2: glutamyl-tRNA reductase (EC 1.2.1.70). Genes: hemA (C5O19_23515, A0A2S7IFP8)
  (S)-4-amino-5-oxopentanoate + tRNA(Glu) + NADP(+) = L-glutamyl-tRNA(Glu) + NADPH + H(+) [RHEA:12344]
Step 2 of 2: glutamate-1-semialdehyde 2,1-aminomutase (EC 5.4.3.8). Genes: hemL (C5O19_07665, A0A2S7IP70)
  (S)-4-amino-5-oxopentanoate = 5-aminolevulinate [RHEA:14265]

Sub-pathway: coproporphyrinogen-III from 5-aminolevulinate
Step 1 of 4: porphobilinogen synthase (EC 4.2.1.24). Genes: C5O19_02945 (A0A2S7ITK5)
  2 5-aminolevulinate = porphobilinogen + 2 H2O + H(+) [RHEA:24064]
Step 4 of 4: uroporphyrinogen decarboxylase (EC 4.1.1.37). Genes: hemE (C5O19_14460, A0A2S7IST5)
  uroporphyrinogen III + 4 H(+) = coproporphyrinogen III + 4 CO2 [RHEA:19865]

Sub-pathway: protoporphyrinogen-IX from coproporphyrinogen-III (AdoMet route)
Step 1 of 1: coproporphyrinogen dehydrogenase (EC 1.3.98.3). Genes: hemN (C5O19_08155, A0A2S7IPK5)
  coproporphyrinogen III + 2 S-adenosyl-L-methionine = protoporphyrinogen IX + 2 5'-deoxyadenosine + 2 L-methionine + 2 CO2 [RHEA:15425]

Sub-pathway: protoporphyrin-IX from protoporphyrinogen-IX
Step 1 of 1. Genes: C5O19_08150 (A0A2S7IPN9)
  protoporphyrinogen IX + 3 A = protoporphyrin IX + 3 AH2 [RHEA:62000]
